Organism: Punica granatum
Source: MapMan bin assignment (PLAZA 5.0)

Genes assigned to this bin (1):
- PGR044G0521

MapMan bin: RNA processing > organelle machinery > RNA modification > C-to-U RNA editing > PPR-type RNA editing factor activities > RNA editing factor (PPME)
Identifier: 16.11.3.3.4.58
Parent bin: RNA processing > organelle machinery > RNA modification > C-to-U RNA editing > PPR-type RNA editing factor activities
